Organism: Quercus lobata

Inferred computationally, by protein orthology, from the curated rice pathway; names of forms and residue numbers follow that pathway's proteins.

Steps in order:

Step 1. alpha,alpha-trehalose-phosphate synthase (UDP-forming)
Inputs: G6P + UDP-Glc
Outputs: UDP + αα-T6P + H+
Compartment: cytosol
Catalyst: alpha,alpha-trehalose-phosphate synthase (UDP-forming), alpha,alpha-trehalose-phosphate synthase (UDP-forming) activity (EC 2.4.1.15)
Where:
  G6P = alpha-D-glucose 6-phosphate(2-)
  UDP-Glc = UDP-alpha-D-glucose(2-)
  αα-T6P = alpha,alpha-trehalose 6-phosphate
  alpha,alpha-trehalose-phosphate synthase (UDP-forming) = any of LOC115981632, Homologues of trehalose-6-phosphate synthase (LOC_OS05G44210.1), Homologues of trehalose-6-phosphate synthase (LOC_OS09G20990.1), Homologues of trehalose-6-phosphate synthase (LOC_OS02G54820.1)
  Homologues of trehalose-6-phosphate synthase (LOC_OS05G44210.1) = any of LOC115989339, LOC115986411
  Homologues of trehalose-6-phosphate synthase (LOC_OS09G20990.1) = any of LOC115982675, LOC115963826
  Homologues of trehalose-6-phosphate synthase (LOC_OS02G54820.1) = any of QL02p095999, LOC115977353
Followed by: step 2

Step 2. Trehalose-phosphatase
Inputs: αα-T6P + H2O
Outputs: alpha,alpha'-trehalose + Pi
Compartment: cytosol
Catalyst: LOC115959908, trehalose-phosphatase activity (EC 3.1.3.12)

Members (8): LOC115959908, LOC115963826, LOC115977353, LOC115981632, LOC115982675, LOC115986411, LOC115989339, QL02p095999

Name of the pathway: Trehalose biosynthesis I
Plant Reactome R-QLO-1119516; GO: trehalose biosynthetic process (GO:0005992)

Parent pathway: Carbohydrate metabolism